Protein glycosylation in Nocardioides psychrotolerans

Class: Protein modification. Proteins placed by automatic annotation (unreviewed entries).

Other members. Genes: SAMN05216561_107190 (A0A1I3HI03)
